Pathway: Sphingolipid metabolism - Vulpes vulpes (red fox)
KEGG pathway vvp00600
Organism: Vulpes vulpes (red fox) (Eukaryotes > Animals > Mammals > Carnivora)
The steps and any description are KEGG's general ones. This genome's genes are matched to them by orthology.
Class: Metabolism > Lipid metabolism

[Sphingosine biosynthesis (module M00099, complete in this genome)]
Step 1: Palmitoyl-CoA => 3-Dehydrosphinganine. Palmitoyl-CoA + L-Serine <=> 3-Dehydrosphinganine + CoA + CO2 (R01281, EC 2.3.1.50). Catalysed by serine palmitoyltransferase: SPTLC1 (112908632), SPTLC2 (112918310), SPTLC3 (112922751).
Step 2: 3-Dehydrosphinganine => Sphinganine. Sphinganine + NADP+ <=> 3-Dehydrosphinganine + NADPH + H+ (R02978, EC 1.1.1.102). Catalysed by 3-dehydrosphinganine reductase: KDSR (112919205).
Step 3: Sphinganine => Dihydroceramide. Acyl-CoA + Sphinganine <=> CoA + Dihydroceramide (R06517, EC 2.3.1.291, 2.3.1.297, 2.3.1.298, 2.3.1.299). Catalysed by sphingoid base N-stearoyltransferase: CERS1 (112913073); sphingoid base N-palmitoyltransferase: CERS6 (112916440), CERS5 (112921132); very-long-chain ceramide synthase: CERS2 (112907770), CERS4 (112909651); very-long-chain ceramide synthase / ultra-long-chain ceramide synthase: CERS3 (112923446).
Step 4: Dihydroceramide => N-Acylsphingosine. Dihydroceramide + 2 Ferrocytochrome b5 + Oxygen + 2 H+ <=> N-Acylsphingosine + 2 Ferricytochrome b5 + 2 H2O (R06519, EC 1.14.19.17). Catalysed by sphingolipid 4-desaturase/C4-monooxygenase: DEGS1 (112923572), DEGS2 (112930235).
Step 5: N-Acylsphingosine => Sphingosine. N-Acylsphingosine + H2O <=> Fatty acid + Sphingosine (R01494, EC 3.5.1.23). Catalysed by alkaline ceramidase: ACER1 (112911824), ACER2 (112922009); acid ceramidase: ASAH1 (112908911); neutral ceramidase: ASAH2 (112931971).

[Lactosylceramide biosynthesis (module M00066, complete in this genome)]
Step 1: N-Acylsphingosine => Glucosylceramide. UDP-glucose + N-Acylsphingosine <=> UDP + Glucosylceramide (R01497, EC 2.4.1.80). Catalysed by ceramide glucosyltransferase: UGCG (112923058).
Step 2: Glucosylceramide => Lactosylceramide. Glucosylceramide + UDP-alpha-D-galactose <=> Lactosylceramide + UDP (R03354, EC 2.4.1.274). Catalysed by beta-1,4-galactosyltransferase 6: B4GALT6 (112918803); beta-1,4-galactosyltransferase 5: B4GALT5 (112931866).

[Sphingosine degradation (module M00100, complete in this genome)]
Step 1: Sphingosine => Sphingosine 1-phosphate. Sphingosine + ATP <=> Sphingosine 1-phosphate + ADP (R01926, EC 2.7.1.91). Catalysed by sphingosine kinase: SPHK1 (112920827), SPHK2 (112931373).
Step 2: Sphingosine 1-phosphate => Ethanolamine phosphate. Sphingosine 1-phosphate <=> Ethanolamine phosphate + Hexadecenal (R06516, EC 4.1.2.27). Catalysed by sphinganine-1-phosphate aldolase: SGPL1 (112924063).

[Sulfoglycolipids biosynthesis, ceramide/1-alkyl-2-acylglycerol => sulfatide/seminolipid (module M00067, complete in this genome)]
Step 1: N-Acylsphingosine => Galactosylceramide. UDP-alpha-D-galactose + N-Acylsphingosine <=> UDP + Galactosylceramide (R01500, EC 2.4.1.47). Catalysed by ceramide galactosyltransferase: UGT8 (112930967).
Step 2: Galactosylceramide => Sulfatide. 3'-Phosphoadenylyl sulfate + Galactosylceramide <=> Adenosine 3',5'-bisphosphate + Sulfatide (R04017, EC 2.8.2.11). Catalysed by galactosylceramide sulfotransferase: GAL3ST1 (112909844).
Step 3: New starting compound: 1-Alkyl-2-acylglycerol => Galactosyl-1-alkyl-2-acylglycerol. 1-Alkyl-2-acylglycerol + UDP-alpha-D-galactose <=> Galactosyl-1-alkyl-2-acylglycerol + UDP (R10804, EC 2.4.1.47). Catalysed by ceramide galactosyltransferase: UGT8.
Step 4: Galactosyl-1-alkyl-2-acylglycerol => Seminolipid. 3'-Phosphoadenylyl sulfate + Galactosyl-1-alkyl-2-acylglycerol <=> Adenosine 3',5'-bisphosphate + Seminolipid (R10805, EC 2.8.2.11). Catalysed by galactosylceramide sulfotransferase: GAL3ST1.

[Further reactions]
  Dihydroceramide => Sphinganine. Dihydroceramide + H2O <=> Fatty acid + Sphinganine (R06518, EC 3.5.1.23). Catalysed by dihydroceramidase: ACER3 (112928627); acid ceramidase: ASAH1; neutral ceramidase: ASAH2.
  Sphinganine => Sphinganine 1-phosphate. ATP + Sphinganine <=> ADP + Sphinganine 1-phosphate (R02976, EC 2.7.1.91). Catalysed by sphingosine kinase: SPHK1, SPHK2.
  Sphinganine 1-phosphate => Ethanolamine phosphate. Sphinganine 1-phosphate <=> Ethanolamine phosphate + Hexadecanal (R02464, EC 4.1.2.27). Catalysed by sphinganine-1-phosphate aldolase: SGPL1.
  Sphinganine 1-phosphate => Sphinganine. Sphinganine 1-phosphate + H2O <=> Sphinganine + Orthophosphate (R06520, EC 3.1.3.4). Catalysed by phospholipid phosphatase: PLPP3 (112926099), PLPP1 (112935158), PLPP2 (112935627); sphingosine-1-phosphate phosphatase 1: SGPP1 (112921349); sphingosine-1-phosphate phosphotase 2: SGPP2 (112922503).
  Phytoceramide => Phytosphingosine. Phytoceramide + H2O <=> Fatty acid + Phytosphingosine (R06528, EC 3.5.1.23). Catalysed by acid ceramidase: ASAH1; neutral ceramidase: ASAH2.
  N-Acylsphingosine => Ceramide 1-phosphate. ATP + N-Acylsphingosine <=> ADP + Ceramide 1-phosphate (R01495, EC 2.7.1.138). Catalysed by ceramide kinase: CERK (112935858).
  Ceramide 1-phosphate => N-Acylsphingosine. Ceramide 1-phosphate + H2O <=> N-Acylsphingosine + Orthophosphate (R06522, EC 3.1.3.4). Catalysed by phospholipid phosphatase: PLPP3, PLPP1, PLPP2; sphingosine-1-phosphate phosphatase 1: SGPP1; sphingosine-1-phosphate phosphotase 2: SGPP2.
  Galactosylceramide => N-Acylsphingosine. Galactosylceramide + H2O <=> D-Galactose + N-Acylsphingosine (R03617, EC 3.2.1.46). Catalysed by galactosylceramidase: GALC (112930186).
  Sphingomyelin => N-Acylsphingosine. Sphingomyelin + H2O <=> N-Acylsphingosine + Choline phosphate (R02541, EC 3.1.4.12). Catalysed by sphingomyelin phosphodiesterase: SMPD1 (112910870); sphingomyelin phosphodiesterase 2: SMPD2 (112925125); sphingomyelin phosphodiesterase 3: SMPD3 (112929453); sphingomyelin phosphodiesterase 4: SMPD4 (112907553); ectonucleotide pyrophosphatase/phosphodiesterase family member 7: ENPP7 (112920866), 112923220.
  N-Acylsphingosine <=> Sphingomyelin. N-Acylsphingosine + Phosphatidylcholine <=> Sphingomyelin + 1,2-Diacyl-sn-glycerol (R08969, EC 2.7.8.27). Catalysed by sphingomyelin synthase / ceramide phosphoethanolamine synthase / phosphatidylethanolamine phospholipase C: SGMS1 (112931981), SGMS2 (112934190).
  N-Acylsphingosine => Ceramide phosphoethanolamine. Phosphatidylethanolamine + N-Acylsphingosine <=> Ceramide phosphoethanolamine + 1,2-Diacyl-sn-glycerol (R13541, EC 2.7.8.48). Catalysed by sphingomyelin synthase / ceramide phosphoethanolamine synthase / phosphatidylethanolamine phospholipase C: SGMS1, SGMS2; ceramide phosphoethanolamine synthase / phosphatidylethanolamine phospholipase C: SAMD8 (112924682).
  Digalactosylceramide => Galactosylceramide. Digalactosylceramide + H2O <=> Galactosylceramide + D-Galactose (R04019, EC 3.2.1.22). Catalysed by alpha-galactosidase: GLA (112925766).
  Sulfatide => Galactosylceramide. Sulfatide + H2O <=> Galactosylceramide + Sulfate (R04856, EC 3.1.6.8). Catalysed by arylsulfatase A: ARSA (112935823).
  Digalactosylceramide => Digalactosylceramide sulfate. 3'-Phosphoadenylyl sulfate + Digalactosylceramide <=> Adenosine 3',5'-bisphosphate + Digalactosylceramide sulfate (R05105, EC 2.8.2.11). Catalysed by galactosylceramide sulfotransferase: GAL3ST1.
  Sphingosine => N-Acylsphingosine. Acyl-CoA + Sphingosine <=> CoA + N-Acylsphingosine (R01496, EC 2.3.1.291, 2.3.1.297, 2.3.1.298, 2.3.1.299). Catalysed by sphingoid base N-stearoyltransferase: CERS1; sphingoid base N-palmitoyltransferase: CERS6, CERS5; very-long-chain ceramide synthase: CERS2, CERS4; very-long-chain ceramide synthase / ultra-long-chain ceramide synthase: CERS3.
  Sphingosine => Psychosine. UDP-alpha-D-galactose + Sphingosine <=> UDP + Psychosine (R01928, EC 2.4.1.47). Catalysed by ceramide galactosyltransferase: UGT8.
  Psychosine => Sphingosine. Psychosine + H2O <=> D-Galactose + Sphingosine (R13179, EC 3.2.1.46). Catalysed by galactosylceramidase: GALC.
  Glucosylceramide => N-Acylsphingosine. Glucosylceramide + H2O <=> D-Glucose + N-Acylsphingosine (R01498, EC 3.2.1.45). Catalysed by glucosylceramidase: GBA1 (112918915); non-lysosomal glucosylceramidase: GBA2 (112930841).
  Lactosylceramide => Glucosylceramide. Lactosylceramide + H2O <=> Glucosylceramide + D-Galactose (R03355, EC 3.2.1.23). Catalysed by beta-galactosidase: GLB1 (112933238).
  Lactosylceramide => Lactosylceramide sulfate. 3'-Phosphoadenylyl sulfate + Lactosylceramide <=> Adenosine 3',5'-bisphosphate + Lactosylceramide sulfate (R12960, EC 2.8.2.11). Catalysed by galactosylceramide sulfotransferase: GAL3ST1.
  Lactosylceramide sulfate => Lactosylceramide. Lactosylceramide sulfate + H2O <=> Lactosylceramide + Sulfate (R12961, EC 3.1.6.8). Catalysed by arylsulfatase A: ARSA.
  Lactosylceramide sulfate => Gangliotriaosylceramide-II3 sulfate. UDP-N-acetyl-D-galactosamine + Lactosylceramide sulfate <=> UDP + Gangliotriaosylceramide-II3 sulfate (R12962, EC 2.4.1.92). Catalysed by (N-Acetylneuraminyl)-galactosylglucosylceramide N-acetylgalactosaminyltransferase: B4GALNT1 (112922336).
  Gangliotriaosylceramide-II3 sulfate => Lactosylceramide sulfate. Gangliotriaosylceramide-II3 sulfate + H2O <=> Lactosylceramide sulfate + N-Acetyl-D-galactosamine (R12963, EC 3.2.1.52). Catalysed by hexosaminidase: HEXB (112908241), HEXA (112934372).
  Sphingosine 1-phosphate => Sphingosine. Sphingosine 1-phosphate + H2O <=> Sphingosine + Orthophosphate (R06521, EC 3.1.3.4). Catalysed by phospholipid phosphatase: PLPP3, PLPP1, PLPP2; sphingosine-1-phosphate phosphatase 1: SGPP1; sphingosine-1-phosphate phosphotase 2: SGPP2.
  GM4 => Galactosylceramide. Galactosylceramide + N-Acetylneuraminate <=> GM4 + H2O (R04018, EC 3.2.1.18). Catalysed by sialidase-1: NEU1 (112913619); sialidase-2/3/4: NEU2 (112925490), NEU3 (112928643).
  Globoside => alpha-D-Galactosyl-(1->4)-beta-D-galactosyl-(1->4)-beta-D-glucosyl-(1<->1)-ceramide. alpha-D-Galactosyl-(1->4)-beta-D-galactosyl-(1->4)-beta-D-glucosyl-(1<->1)-ceramide + N-Acetyl-D-galactosamine <=> Globoside + H2O (R04184, EC 3.2.1.52). Catalysed by hexosaminidase: HEXB, HEXA.
  alpha-D-Galactosyl-(1->4)-beta-D-galactosyl-(1->4)-beta-D-glucosyl-(1<->1)-ceramide => Lactosylceramide. alpha-D-Galactosyl-(1->4)-beta-D-galactosyl-(1->4)-beta-D-glucosyl-(1<->1)-ceramide + H2O <=> D-Galactose + Lactosylceramide (R03618, EC 3.2.1.22). Catalysed by alpha-galactosidase: GLA.
  D-Galactosyl-N-acetyl-D-galactosaminyl-(N-acetylneuraminyl)-D-galactosyl-D-glucosylceramide => N-Acetyl-D-galactosaminyl-(N-acetylneuraminyl)-D-galactosyl-D-glucosylceramide. D-Galactosyl-N-acetyl-D-galactosaminyl-(N-acetylneuraminyl)-D-galactosyl-D-glucosylceramide + H2O <=> N-Acetyl-D-galactosaminyl-(N-acetylneuraminyl)-D-galactosyl-D-glucosylceramide + D-Galactose (R04633, EC 3.2.1.23). Catalysed by beta-galactosidase: GLB1.
  N-Acetyl-D-galactosaminyl-(N-acetylneuraminyl)-D-galactosyl-D-glucosylceramide => GM3. N-Acetyl-D-galactosaminyl-(N-acetylneuraminyl)-D-galactosyl-D-glucosylceramide + H2O <=> GM3 + N-Acetyl-D-galactosamine (R04586, EC 3.2.1.52). Catalysed by hexosaminidase: HEXB, HEXA.
  GM3 => Lactosylceramide. Lactosylceramide + N-Acetylneuraminate <=> GM3 + H2O (R03491, EC 3.2.1.18). Catalysed by sialidase-1: NEU1; sialidase-2/3/4: NEU2, NEU3.
  GA1 => GA2. GA1 + H2O <=> GA2 + D-Galactose (R05112, EC 3.2.1.23). Catalysed by beta-galactosidase: GLB1.
  GA2 => Lactosylceramide. GA2 + H2O <=> Lactosylceramide + N-Acetyl-D-galactosamine (R03492, EC 3.2.1.52). Catalysed by hexosaminidase: HEXB, HEXA.
  D-Glucosylsphingosine => Sphingosine. D-Glucosylsphingosine + H2O <=> D-Glucose + Sphingosine (R13178, EC 3.2.1.45). Catalysed by glucosylceramidase: GBA1; non-lysosomal glucosylceramidase: GBA2.

[Other genes on the map]
  PSAP (112924087): prosaposin isoform X1 [K12382]
  GM2A (112927095): ganglioside GM2 activator [K12383]

[Modules complete in this genome]
  Lactosylceramide biosynthesis (M00066)
  Sphingosine biosynthesis (M00099)
  Sphingosine degradation (M00100)
  Sulfoglycolipids biosynthesis, ceramide/1-alkyl-2-acylglycerol => sulfatide/seminolipid (M00067)
  Ceramide biosynthesis (M00094)
